Benzoate degradation in Pseudolactococcus plantarum NBRC 100936
Subsystem of 1348632.3 (emmamglass/ProbioticsAndWomensHealth), a genome-scale metabolic model of Pseudolactococcus plantarum NBRC 100936. It holds 6 reactions and 5 genes.
The model file names no subsystems; reactions are grouped by the subsystem or pathway that their identifiers have in BiGG, VMH, KEGG or MetaCyc, so a group may be only a fragment of its pathway.
Identifiers like lhw:BSQ49_10520 are KEGG genes, often of other species, which seem to stand in for this genome's matching genes.

1. 4-Carboxymuconolactone carboxy-lyase, EC 4.1.1.44
   4-Carboxymuconolactone + H+ → CO2 + 3-oxoadipate-enol-lactone  (cytosol)
   Genes: lhw:BSQ49_10520

2. 4-Carboxymethylbut-3-en-4-olide enol-lactonohydrolase, EC 3.1.1.24
   3-oxoadipate-enol-lactone + H2O ⇌ 3-Oxoadipate + H+  (cytosol)
   Genes: lcr:LCRIS_00967 or fpl:Ferp_0905

3. Catechol:oxygen 2,3-oxidoreductase(decyclizing), EC 1.13.11.2
   Catechol + O2 → 2-Hydroxymuconic semialdehyde + H+  (cytosol)
   Genes: esg:EsVE80_04130

4. 2-Hydroxymuconate-Semialdehyde Formylhydrolase, EC 3.7.1.9
   H2O + 2-Hydroxymuconic semialdehyde → Formate + H+ + Oxopent-4-enoate  (cytosol)

5. 2,3-dihydroxybenzenesulfonate 2,3-dioxygenase, EC 1.13.11.2
   3-Sulfocatechol + H2O + O2 → 2 H+ + Sulfite + 2-Hydroxymuconate  (cytosol)
   Genes: esg:EsVE80_04130

6. 4-oxalocrotonate tautomerase, EC 5.3.2.-, 5.3.2.6
   2-Hydroxymuconate ⇌ 4-Oxalocrotonate  (cytosol)
   Genes: lrn:CMV25_02185